Mycolic acid biosynthesis - Bradyrhizobium roseum
KEGG pathway bros00074
Organism: Bradyrhizobium roseum (Prokaryotes > Bacteria > Alphaproteobacteria > Bradyrhizobium)
Projected from a reference pathway through KEGG orthologs, so not all of it need apply to this organism.
Only part of this genome's gene assignments is listed here.
Class: Metabolism > Lipid metabolism

## Reactions
  Malonyl-CoA + Acyl-carrier protein => Malonyl-[acyl-carrier protein]. Malonyl-CoA + Acyl-carrier protein <=> CoA + Malonyl-[acyl-carrier protein] (R01626, EC 2.3.1.39). Catalysed by [acyl-carrier-protein] S-malonyltransferase: fabD (QUH67_20160).
  Apo-[acyl-carrier protein] => Acyl-carrier protein. CoA + Apo-[acyl-carrier protein] <=> Adenosine 3',5'-bisphosphate + Acyl-carrier protein (R01625, EC 2.7.8.7). Catalysed by holo-[acyl-carrier protein] synthase: acpS (QUH67_15395).
